L-arabinose degradation via L-ribulose in Terriglobus roseus

Class: Carbohydrate degradation. Proteins placed by automatic annotation (unreviewed entries).

Sub-pathway: D-xylulose 5-phosphate from L-arabinose (bacterial route)
Step 1 of 3: L-arabinose isomerase (EC 5.3.1.4). Genes: araA (SAMN05444167_1301, A0A1G7I2Z0)
  beta-L-arabinopyranose = L-ribulose [RHEA:14821]
